Aminosugar metabolism in Lachnospiraceae nov ERR1203970
Subsystem of AGORA2 Lachnospiraceae nov ERR1203970, a genome-scale metabolic model of Lachnospiraceae nov ERR1203970, version 2.01. It holds 14 reactions and 21 genes.
Reactions are grouped by the subsystem they have in other AGORA2 strains.

1. N-Acetylglucosamine-6-Phosphate Deacetylase, EC 3.5.1.25
   N-acetyl-D-glucosamine 6-phosphate(2-) + H2O => Acetate + D-Glucosamine 6-phosphate  (cytoplasm)
   Genes: ERR1203970.contigs.RAST.CDS.2491

2. Glucosamine-6-Phosphate Deaminase, EC 3.5.99.6
   D-Glucosamine 6-phosphate + H2O => D-Fructose 6-phosphate + Ammonium  (cytoplasm)
   Genes: ERR1203970.contigs.RAST.CDS.2492

3. Glutamine-Fructose-6-Phosphate Transaminase, EC 2.6.1.16
   D-Fructose 6-phosphate + L-glutamine => D-Glucosamine 6-phosphate + L-glutamate  (cytoplasm)
   Genes: ERR1203970.contigs.RAST.CDS.2506 or ERR1203970.contigs.RAST.CDS.3919

4. Hexosaminidase, EC 3.2.1.52
   N,N-diacetylchitobiose + H2O <=> 2 N-acetyl-D-glucosamine  (cytoplasm)
   Genes: ERR1203970.contigs.RAST.CDS.3198 or ERR1203970.contigs.RAST.CDS.960 or ERR1203970.contigs.RAST.CDS.3808

5. N-Acetylglucosamine 2-Epimerase, EC 5.1.3.8
   N-acetyl-D-glucosamine <=> N-acetyl-D-mannosamine  (cytoplasm)
   Genes: ERR1203970.contigs.RAST.CDS.2259

6. N-acetylneuraminate synthase, EC 2.5.1.56, 4.1.3.19
   N-acetyl-D-mannosamine + H2O + Phosphoenolpyruvate => N-acetylneuraminate + phosphate  (cytoplasm)
   Genes: ERR1203970.contigs.RAST.CDS.1768 or ERR1203970.contigs.RAST.CDS.2535

7. CMP Sialic Acid Synthase, EC 2.7.7.43
   N-acetylneuraminate + CTP => CMP-N-acetyl-beta-neuraminate(2-) + Diphosphate  (cytoplasm)
   Genes: ERR1203970.contigs.RAST.CDS.655 or ERR1203970.contigs.RAST.CDS.2539

8. CDPglucose 4,6-hydro-lyase, EC 4.2.1.45
   CDPglucose => CDP-4-dehydro-6-deoxy-D-glucose + H2O  (cytoplasm)
   Genes: ERR1203970.contigs.RAST.CDS.1785

9. UDP-N-Acetylglucosamine Diphosphorylase, EC 2.7.7.23
   N-Acetyl-D-glucosamine 1-phosphate + H+ + UTP => Diphosphate + UDP-N-acetyl-alpha-D-glucosamine(2-)  (cytoplasm)
   Genes: (unknown gene and ERR1203970.contigs.RAST.CDS.3093) or ERR1203970.contigs.RAST.CDS.3647

10. UDP-N-acetylglucosamine 2-epimerase, EC 5.1.3.14
   UDP-N-acetyl-alpha-D-glucosamine(2-) <=> UDP-N-acetyl-D-mannosamine  (cytoplasm)

11. beta-1,4-N-acetylmannosaminyltransferase, EC 2.4.1.187
   UDP-N-acetyl-D-mannosamine + Undecaprenyl diphospho N-acetyl-glucosamine <=> N-Acetyl-beta-D-mannosaminyl-1,4-N-acetyl-D- glucosaminyldiphosphoundecaprenol + H+ + UDP  (cytoplasm)

12. UDP-N-Acetylglucosamine 4-Epimerase, EC 5.1.3.7
   UDP-N-acetyl-alpha-D-glucosamine(2-) <=> UDP-N-acetyl-D-galactosamine(2-)  (cytoplasm)
   Genes: ERR1203970.contigs.RAST.CDS.1831 or ERR1203970.contigs.RAST.CDS.1782 or ERR1203970.contigs.RAST.CDS.3646

13. UDP-N-acetylglucosamine 1-carboxyvinyltransferase (EC 2.5.1.7)
   Phosphoenolpyruvate + UDP-N-acetyl-alpha-D-glucosamine(2-) <=> phosphate + UDP-N-acetyl-3-O-(1-carboxyvinyl)-D-glucosamine  (cytoplasm)
   Genes: ERR1203970.contigs.RAST.CDS.2297 or ERR1203970.contigs.RAST.CDS.305

14. UDPgalactopyranose mutase, EC 5.4.99.9
   UDP-D-galactose(2-) => UDP-D-galacto-1,4-furanose  (cytoplasm)
   Genes: ERR1203970.contigs.RAST.CDS.3391

Genes: ERR1203970.contigs.RAST.CDS.2259, ERR1203970.contigs.RAST.CDS.1768, ERR1203970.contigs.RAST.CDS.2535, ERR1203970.contigs.RAST.CDS.2491, ERR1203970.contigs.RAST.CDS.3198, ERR1203970.contigs.RAST.CDS.960, ERR1203970.contigs.RAST.CDS.3808, ERR1203970.contigs.RAST.CDS.1785, ERR1203970.contigs.RAST.CDS.655, ERR1203970.contigs.RAST.CDS.2539, ERR1203970.contigs.RAST.CDS.2492, ERR1203970.contigs.RAST.CDS.2506, ERR1203970.contigs.RAST.CDS.3919, ERR1203970.contigs.RAST.CDS.1831, ERR1203970.contigs.RAST.CDS.1782, ERR1203970.contigs.RAST.CDS.3646, ERR1203970.contigs.RAST.CDS.2297, ERR1203970.contigs.RAST.CDS.305, ERR1203970.contigs.RAST.CDS.3093, ERR1203970.contigs.RAST.CDS.3647, ERR1203970.contigs.RAST.CDS.3391